L-threonine degradation via oxydo-reductase pathway in Flavobacterium reichenbachii

Class: Amino-acid degradation. Proteins placed by automatic annotation (unreviewed entries).

Sub-pathway: glycine from L-threonine
Step 2 of 2: glycine C-acetyltransferase (EC 2.3.1.29). Genes: kbl (IW19_04440, A0A085ZK63)
  glycine + acetyl-CoA = (2S)-2-amino-3-oxobutanoate + CoA [RHEA:20736]
